Carbapenem biosynthesis - Erwinia rhapontici
KEGG pathway erp00332
Organism: Erwinia rhapontici (Prokaryotes > Bacteria > Enterobacteria > Erwinia)
Projected from a reference pathway through KEGG orthologs, so not all of it need apply to this organism.
Class: Metabolism > Biosynthesis of other secondary metabolites

Reactions
- L-Glutamate => L-Glutamyl 5-phosphate. ATP + L-Glutamate <=> ADP + L-Glutamyl 5-phosphate (R00239, EC 2.7.2.11). Catalysed by glutamate 5-kinase: proB (LJN55_04570).
- L-Glutamyl 5-phosphate => L-Glutamate 5-semialdehyde. L-Glutamate 5-semialdehyde + Orthophosphate + NADP+ <=> L-Glutamyl 5-phosphate + NADPH + H+ (R03313, EC 1.2.1.41). Catalysed by glutamate-5-semialdehyde dehydrogenase: proA (LJN55_04575).
